Gut microbiome atlas model msp_1026: Reactions with no subsystem (part 1 of 2)
Organism: unclassified Alistipes (metagenomic species pangenome msp_1026)
365 reactions.

reaction | equation | compartment | EC | gene rule | PMID
rxn00067: CoA:NAD+ oxidoreductase | NADH + H+ + CoA-disulfide => NAD + 2 CoA | cytosol | 1.8.1.14 | - | -
rxn00106: Triphosphate phosphohydrolase | Phosphate + PPi => H2O + Triphosphate | cytosol | 3.6.1.25, 3.6.1.1 | - | -
rxn10052: adenylate kinase (Inorganic triphosphate) | AMP + H+ + Triphosphate <=> ADP + PPi | cytosol | 2.7.4.3 | - | -
rxn00137: Adenosine 3',5'-bisphosphate 3'(2')-phosphohydrolase | H2O + Adenosine 3-5-bisphosphate => Phosphate + AMP + H+ | cytosol | 3.1.3.7 | - | -
rxn00142: S-Adenosyl-L-homocysteine aminohydrolase | NH3 + S-Inosyl-L-homocysteine => H2O + S-Adenosyl-homocysteine + H+ | cytosol | 3.5.4.28 | - | -
rxn09557: uroporphyrinogen methyltransferase | 2 S-Adenosyl-L-methionine + UroporphyrinogenIII <=> 2 S-Adenosyl-homocysteine + 4 H+ + Sirohydrochlorin | cytosol | 2.1.1.107 | - | -
rxn12221: sirohydrochlorin ferrochelatase | Fe2+ + Sirohydrochlorin <=> 2 H+ + Siroheme | cytosol | - | - | -
Biomass_Bacteria | 54.613 H2O + 59.98 ATP + 0.001787 NAD + 4.5e-05 NADH + 0.000335 NADPH + 0.000112 NADP + 0.000168 CoA + 0.01128 NH3 + 0.000223 FAD + 0.000223 Pyridoxal phosphate + 0.000223 S-Adenosyl-L-methionine + 0.000279 Acetyl-CoA + 0.2557 L-Glutamate + 0.000223 Heme + 0.003008 Mn2+ + 0.5953 Glycine + 0.003008 Zn2+ + 0.4991 L-Alanine + 0.2091 GTP + 0.3334 L-Lysine + 0.2342 L-Aspartate + 0.000223 GSH + 0.00376 Sulfate + 0.2874 L-Arginine + 0.1298 CTP + 0.2557 L-Glutamine + 0.2097 L-Serine + 0.000223 TPP + 0.003008 Cu2+ + 0.1493 L-Methionine + 0.1401 UTP + 0.004512 Ca2+ + 0.05523 L-Tryptophan + 0.18 L-Phenylalanine + 0.134 L-Tyrosine + 3.1e-05 Malonyl-CoA + 9.8e-05 Succinyl-CoA + 0.08899 L-Cysteine + 0.000223 Tetrahydrofolate + 0.004512 Cl- + 0.4378 L-Leucine + 0.02481 dATP + 0.03327 Putrescine + 0.0921 L-Histidine + 0.000223 5-10-Methylenetetrahydrofolate + 0.2148 L-Proline + 0.2342 L-Asparagine + 0.003008 Co2+ + 0.4119 L-Valine + 0.2465 L-Threonine + 0.000223 10-Formyltetrahydrofolate + 0.000223 Chorismate + 0.000223 Riboflavin + 0.02561 dGTP + 0.007519 Mg + 0.006744 Spermidine + 0.2823 L-Isoleucine + 0.000223 5-Methyltetrahydrofolate + 0.02561 dCTP + 0.02481 TTP + 0.000223 Siroheme + 5.5e-05 Bactoprenyl diphosphate + 0.006767 Fe2+ + 0.006767 fe3 + 0.001345 two linked disacharide tripeptide murein units (uncrosslinked, middle of chain) + 0.000605 two disacharide linked murein units, tripeptide crosslinked tetrapeptide (A2pm->D-ala) (middle of chain) + 0.005381 two linked disacharide tetrapeptide murein units (uncrosslinked, middle of chain) + 0.005448 two disacharide linked murein units, tetrapeptide corsslinked tetrapeptide (A2pm->D-ala) (middle of chain) + 0.000673 three disacharide linked murein units (tetrapeptide crosslinked tetrapeptide (A2pm->D-ala) & tetrapeptide corsslinked tetrapeptide (A2pm->D-ala)) (middle of chain) => 59.81 ADP + 58.8062 Phosphate + 0.7498 PPi + 59.81 H+ + Biomass | cytosol | - | - | -
rxn00273: Acetyl-CoA:glycine C-acetyltransferase | CoA + 2-Amino-acetoacetate => Acetyl-CoA + Glycine | cytosol | 2.3.1.29 | - | -
rxn01133: Acetyl-CoA:maltose O-acetyltransferase | Acetyl-CoA + Maltose => CoA + Acetyl-maltose | cytosol | 2.3.1.79 | - | -
rxn01379: Acetyl-CoA:kanamycin-B N6'-acetyltransferase | Acetyl-CoA + Bekanamycin => CoA + H+ + N6'-Acetylkanamycin-B | cytosol | 2.3.1.82 | - | -
rxn08607: D-glucose O-acetyltransferase | Acetyl-CoA + D-Glucose => CoA + 6-Acetyl-D-glucose | cytosol | 2.3.1.79 | - | -
rxn09265: Spermidine acetyltransferase (N8) | Acetyl-CoA + Spermidine => CoA + H+ + N8-Acetylspermidine | cytosol | 2.3.1.57 | - | -
rxn09949: Spermidine acetyltransferase (spermine) | 2 Acetyl-CoA + Spermine => 2 CoA + 2 H+ + N1,N12-Diacetylspermine | cytosol | 2.3.1.57 | - | -
rxn14279: acetyl-CoA:phosphinothricin N-acetyltransferase | Acetyl-CoA + Phosphinothricin <=> CoA + N-Acetylphinothricin | cytosol | 2.3.1.183 | - | -
rxn03094: Glycodeoxycholate amidohydrolase | H2O + Glycodeoxycholate <=> Glycine + Deoxycholate | cytosol | 3.5.1.24 | - | -
rxn09499: glycine-cleavage complex (lipoamide), mitochondrial | Glycine + H+ + Lipoamide <=> CO2 + S-aminomethyldihydrolipoamide | cytosol | 1.4.4.2 | - | -
rxn09498: glycine-cleavage system (lipoamide) irreversible, mitochondrial | Tetrahydrofolate + S-aminomethyldihydrolipoamide <=> NH3 + 5-10-Methylenetetrahydrofolate + Dihydrolipoamide | cytosol | 2.1.2.10 | - | -
rxn00909: 5-Methyltetrahyfrofolate:(acceptor) oxidoreductase | 5-10-Methylenetetrahydrofolate + FADH2 <=> FAD + 5-Methyltetrahydrofolate | cytosol | 1.5.1.20, 1.7.99.5 | - | -
rxn11007: TMDSf | 5-10-Methylenetetrahydrofolate + dUMP + FMNH2 <=> FMN + Tetrahydrofolate + dTMP | cytosol | 2.1.1.45 | - | -
rxn10951: PDH2 | CoA + Pyruvate + FMN + H+ => CO2 + Acetyl-CoA + FMNH2 | cytosol | 1.2.7.1 | - | -
rxn09631: thiazole phosphate synthesis (xylulose 5-phosphate), yeast-specific | Glycine + H+ + L-Cysteine + D-Xylulose5-phosphate + O-Acetyl-L-homoserine => 3 H2O + CO2 + NH3 + Pyruvate + Acetate + GABA + 4-Methyl-5--2-phosphoethyl-thiazole | cytosol | - | - | -
rxn01645: L-2,4-Diaminobutanoate:pyruvate aminotransferase | Pyruvate + L-2,4-Diaminobutyrate <=> L-Alanine + L-Aspartate4-semialdehyde | cytosol | 2.6.1.46 | - | -
rxn02875: N-Acetylmuramoyl-Ala amidohydrolase | H2O + N-Acetylmuramoyl-Ala <=> L-Alanine + N-Acetyl-D-muramoate | cytosol | 3.5.1.28 | - | -
rxn14346: N-Acetylmuramoyl-Ala amidohydrolase | H2O + N-Acetylmuramoyl-Ala <=> L-Alanine + N-Acetylmuramate | cytosol | 3.5.1.28 | - | -
rxn05938 | CoA + Pyruvate + Oxidizedferredoxin => CO2 + Acetyl-CoA + H+ + Reducedferredoxin | cytosol | 1.2.7.1 | - | -
rxn05760: L-Glutamate:ferredoxin oxidoreductase (transaminating) | 2 L-Glutamate + Oxidizedferredoxin <=> 2-Oxoglutarate + L-Glutamine + 2 H+ + Reducedferredoxin | cytosol | 1.4.7.1 | - | -
rxn02339: 4-Hydroxy-L-glutamate:2-oxoglutarate aminotransferase | 2-Oxoglutarate + 4-Hydroxy-L-glutamate <=> L-Glutamate + 4-Hydroxy-2-oxoglutarate | cytosol | 2.6.1.23, 2.6.1.1 | - | -
rxn01210: 10-Formyltetrahydrofolate:L-glutamate ligase (ADP-forming) | ATP + L-Glutamate + 10-Formyltetrahydrofolate => ADP + Phosphate + H+ + 10-Formyl-THF-L-glutamate | cytosol | 6.3.2.12, 6.3.2.17 | - | -
rxn06882: 10-Formyltetrahydrofolyl L-glutamate:L-glutamate gamma-ligase | ATP + L-Glutamate + 10-Formyl-THF-L-glutamate => ADP + Phosphate + H+ + 10-Formyl-THF-polyglutamate | cytosol | 6.3.2.17 | - | -
rxn05939: 2-oxoglutarate synthase (rev) | CO2 + H+ + Succinyl-CoA + Reducedferredoxin <=> CoA + 2-Oxoglutarate + Oxidizedferredoxin | cytosol | 1.2.7.3 | - | -
rxn05937: Ferredoxin:NADP+ oxidoreductase | NADP + H+ + Reducedferredoxin <=> NADPH + Oxidizedferredoxin | cytosol | 1.18.1.2 | - | -
rxn05940: 2-oxobutanoate:ferredoxin 2-oxidoreductase (CoA-propionylating) | CoA + 2-Oxobutyrate + Oxidizedferredoxin <=> CO2 + H+ + Propionyl-CoA + Reducedferredoxin | cytosol | 1.2.7.1, 1.2.7.2 | - | -
rxn90004 | Pyruvate + dCTP <=> Phosphoenolpyruvate + dCDP | cytosol | 2.7.1.40 | - | -
rxn00411: CTP:pyruvate O2-phosphotransferase | Phosphoenolpyruvate + CDP => Pyruvate + CTP | cytosol | 2.7.1.40 | - | -
rxn90005 | Pyruvate + TTP <=> Phosphoenolpyruvate + dTDP | cytosol | 2.7.1.40 | - | -
rxn00460: UTP:pyruvate O2-phosphotransferase | UDP + Phosphoenolpyruvate => Pyruvate + UTP | cytosol | 2.7.1.40 | - | -
rxn00556: UTP:D-fructose-6-phosphate 1-phosphotransferase | UTP + D-fructose-6-phosphate => UDP + D-fructose-1,6-bisphosphate | cytosol | 2.7.1.11 | - | -
rxn01347: UTP:Sedoheptulose 7-phosphate 1-phosphotransferase | UTP + Sedoheptulose7-phosphate => UDP + Sedoheptulose 1,7-bisphosphate | cytosol | 2.7.1.11 | - | -
rxn00517: ITP:pyruvate O2-phosphotransferase | Phosphoenolpyruvate + IDP => Pyruvate + ITP | cytosol | 2.7.1.40 | - | -
rxn00557: ITP:D-fructose-6-phosphate 1-phosphotransferase | ITP + D-fructose-6-phosphate => IDP + D-fructose-1,6-bisphosphate | cytosol | 2.7.1.11 | - | -
rxn08067: adentylate kinase (ITP) | AMP + ITP <=> ADP + IDP | cytosol | 2.7.4.3 | - | -
rxn01348: ITP:Sedoheptulose 7-phosphate 1-phosphotransferase | ITP + Sedoheptulose7-phosphate => IDP + Sedoheptulose 1,7-bisphosphate | cytosol | 2.7.1.11 | - | -
rxn00554: CTP:D-fructose-6-phosphate 1-phosphotransferase | CTP + D-fructose-6-phosphate => CDP + D-fructose-1,6-bisphosphate | cytosol | 2.7.1.11 | - | -
rxn01346: CTP:Sedoheptulose 7-phosphate 1-phosphotransferase | CTP + Sedoheptulose7-phosphate => CDP + Sedoheptulose 1,7-bisphosphate | cytosol | 2.7.1.11 | - | -
rxn01892: CTP:N-acylneuraminate cytidylyltransferase | CTP + N-Acylneuraminate => PPi + CMP-N-acylneuraminate | cytosol | 2.7.7.43 | - | -
rxn08306: CDP-diacylglycerol synthetase (n-C12:0) | CTP + 1,2-didodecanoyl-sn-glycerol 3-phosphate <=> PPi + CDP-1,2-didodecanoylglycerol | cytosol | 2.7.7.41 | - | -
rxn09205: Phosphatidylserine syntase (n-C12:0) | L-Serine + CDP-1,2-didodecanoylglycerol => CMP + H+ + phosphatidylserine didodecanoyl | cytosol | 2.7.8.8 | - | -
rxn09197: Phosphatidylserine decarboxylase (n-C12:0) | 2 H+ + phosphatidylserine didodecanoyl <=> CO2 + phosphatidylethanolamine didodecanoyl | cytosol | 4.1.1.65 | - | -
rxn08307: CDP-diacylglycerol synthetase (n-C14:0) | CTP + 1,2-ditetradecanoyl-sn-glycerol 3-phosphate <=> PPi + CDP-1,2-ditetradecanoylglycerol | cytosol | 2.7.7.41 | - | -
rxn09206: Phosphatidylserine syntase (n-C14:0) | L-Serine + CDP-1,2-ditetradecanoylglycerol => CMP + H+ + phosphatidylserine ditetradecanoyl | cytosol | 2.7.8.8 | - | -
rxn09198: Phosphatidylserine decarboxylase (n-C14:0) | 2 H+ + phosphatidylserine ditetradecanoyl <=> CO2 + phosphatidylethanolamine ditetradecanoyl | cytosol | 4.1.1.65 | - | -
rxn08308: CDP-diacylglycerol synthetase (n-C14:1) | CTP + 1,2-ditetradec-7-enoyl-sn-glycerol 3-phosphate <=> PPi + CDP-1,2-ditetradec-7-enoylglycerol | cytosol | 2.7.7.41 | - | -
rxn09207: Phosphatidylserine syntase (n-C14:1) | L-Serine + CDP-1,2-ditetradec-7-enoylglycerol => CMP + H+ + phosphatidylserine ditetradec-7-enoyl | cytosol | 2.7.8.8 | - | -
rxn09199: Phosphatidylserine decarboxylase (n-C14:1) | 2 H+ + phosphatidylserine ditetradec-7-enoyl <=> CO2 + phosphatidylethanolamine ditetradec-7-enoyl | cytosol | 4.1.1.65 | - | -
rxn08309: CDP-diacylglycerol synthetase (n-C16:0) | CTP + 1,2-dihexadecanoyl-sn-glycerol 3-phosphate <=> PPi + CDP-1,2-dihexadecanoylglycerol | cytosol | 2.7.7.41 | - | -
rxn09208: Phosphatidylserine syntase (n-C16:0) | L-Serine + CDP-1,2-dihexadecanoylglycerol => CMP + H+ + phosphatidylserine dihexadecanoyl | cytosol | 2.7.8.8 | - | -
rxn09200: Phosphatidylserine decarboxylase (n-C16:0) | 2 H+ + phosphatidylserine dihexadecanoyl <=> CO2 + phosphatidylethanolamine dihexadecanoyl | cytosol | 4.1.1.65 | - | -
rxn08310: CDP-diacylglycerol synthetase (n-C16:1) | CTP + 1,2-dihexadec-9-enoyl-sn-glycerol 3-phosphate <=> PPi + CDP-1,2-dihexadec-9-enoylglycerol | cytosol | 2.7.7.41 | - | -
rxn09209: Phosphatidylserine syntase (n-C16:1) | L-Serine + CDP-1,2-dihexadec-9-enoylglycerol => CMP + H+ + phosphatidylserine dihexadec-9-enoyl | cytosol | 2.7.8.8 | - | -
rxn09201: Phosphatidylserine decarboxylase (n-C16:1) | 2 H+ + phosphatidylserine dihexadec-9-enoyl <=> CO2 + phosphatidylethanolamine dihexadec-9enoyl | cytosol | 4.1.1.65 | - | -
rxn08311: CDP-diacylglycerol synthetase (n-C18:0) | CTP + 1,2-dioctadecanoyl-sn-glycerol 3-phosphate <=> PPi + CDP-1,2-dioctadecanoylglycerol | cytosol | 2.7.7.41 | - | -
rxn09210: Phosphatidylserine syntase (n-C18:0) | L-Serine + CDP-1,2-dioctadecanoylglycerol => CMP + H+ + phosphatidylserine dioctadecanoyl | cytosol | 2.7.8.8 | - | -
rxn09202: Phosphatidylserine decarboxylase (n-C18:0) | 2 H+ + phosphatidylserine dioctadecanoyl <=> CO2 + phosphatidylethanolamine dioctadecanoyl | cytosol | 4.1.1.65 | - | -
rxn08312: CDP-diacylglycerol synthetase (n-C18:1) | CTP + 1,2-dioctadec-11-enoyl-sn-glycerol 3-phosphate <=> PPi + CDP-1,2-dioctadec-11-enoylglycerol | cytosol | 2.7.7.41 | - | -
rxn09211: Phosphatidylserine syntase (n-C18:1) | L-Serine + CDP-1,2-dioctadec-11-enoylglycerol => CMP + H+ + phosphatidylserine dioctadec-11-enoyl | cytosol | 2.7.8.8 | - | -
rxn09203: Phosphatidylserine decarboxylase (n-C18:1) | 2 H+ + phosphatidylserine dioctadec-11-enoyl <=> CO2 + phosphatidylethanolamine dioctadec-11-enoyl | cytosol | 4.1.1.65 | - | -
rxn09237: ribonucleoside-triphosphate reductase (CTP) (flavodoxin) | CTP + flavodoxin (reduced) <=> H2O + dCTP + flavodoxin (oxidized) | cytosol | - | - | -
rxn08519: flavodoxin reductase (NADPH) | NADPH + H+ + flavodoxin (oxidized) <=> NADP + flavodoxin (reduced) | cytosol | 1.18.1.2 | - | -
rxn09235: ribonucleoside-triphosphate reductase (ATP) (flavodoxin) | ATP + flavodoxin (reduced) <=> H2O + dATP + flavodoxin (oxidized) | cytosol | - | - | -
rxn90003 | H+ + dATP + 3-Phosphoglycerate <=> dADP + 1,3-Bisphospho-D-glycerate | cytosol | 2.7.2.3 | - | -
rxn90002 | H+ + 3-Phosphoglycerate + dGTP <=> 1,3-Bisphospho-D-glycerate + dGDP | cytosol | 2.7.2.3 | - | -
rxn10003: phosphopantothenate-cysteine ligase | CTP + L-Cysteine + 4-phosphopantothenate => Phosphate + H+ + CDP + (R)-4'-Phosphopantothenoyl-L-cysteine | cytosol | 6.3.2.5 | - | -
rxn10220: isoheptadecanoyl-phosphatidate cytidylyltransferase | CTP + 1,2-diisoheptadecanoyl-sn-glycerol 3-phosphate <=> PPi + CDP-1,2-diisoheptadecanoylglycerol | cytosol | 2.7.7.41 | - | -
rxn10226: isoheptadecanoyl-CDPdiacylglycerol-serine O-phosphatidyltransferase | L-Serine + CDP-1,2-diisoheptadecanoylglycerol => CMP + H+ + Diisoheptadecanoylphosphatidylserine | cytosol | 2.7.8.8 | - | -
rxn10221: anteisoheptadecanoyl-phosphatidate cytidylyltransferase | CTP + 1,2-dianteisoheptadecanoyl-sn-glycerol 3-phosphate <=> PPi + CDP-1,2-dianteisoheptadecanoylglycerol | cytosol | 2.7.7.41 | - | -
rxn10227: anteisoheptadecanoyl-CDPdiacylglycerol-serine O-phosphatidyltransferase | L-Serine + CDP-1,2-dianteisoheptadecanoylglycerol => CMP + H+ + Dianteisoheptadecanoylphosphatidylserine | cytosol | 2.7.8.8 | - | -
rxn10222: isotetradecanoyl-phosphatidate cytidylyltransferase | CTP + 1,2-diisotetradecanoyl-sn-glycerol 3-phosphate <=> PPi + CDP-1,2-diisotetradecanoylglycerol | cytosol | 2.7.7.41 | - | -
rxn10228: isotetradecanoyl-CDPdiacylglycerol-serine O-phosphatidyltransferase | L-Serine + CDP-1,2-diisotetradecanoylglycerol => CMP + H+ + Diisotetradecanoylphosphatidylserine | cytosol | 2.7.8.8 | - | -
rxn10223: isopentadecanoyl-phosphatidate cytidylyltransferase | CTP + 1,2-diisopentadecanoyl-sn-glycerol 3-phosphate <=> PPi + CDP-1,2-diisopentadecanoylglycerol | cytosol | 2.7.7.41 | - | -
rxn10229: isopentadecanoyl-CDPdiacylglycerol-serine O-phosphatidyltransferase | L-Serine + CDP-1,2-diisopentadecanoylglycerol => CMP + H+ + Diisopentadecanoylphosphatidylserine | cytosol | 2.7.8.8 | - | -
rxn10224: anteisopentadecanoyl-phosphatidate cytidylyltransferase | CTP + 1,2-dianteisopentadecanoyl-sn-glycerol 3-phosphate <=> PPi + CDP-1,2-dianteisopentadecanoylglycerol | cytosol | 2.7.7.41 | - | -
rxn10230: anteisopentadecanoyl-CDPdiacylglycerol-serine O-phosphatidyltransferase | L-Serine + CDP-1,2-dianteisopentadecanoylglycerol => CMP + H+ + Dianteisopentadecanoylphosphatidylserine | cytosol | 2.7.8.8 | - | -
rxn10225: isohexadecanoyl-phosphatidate cytidylyltransferase | CTP + 1,2-diisohexadecanoyl-sn-glycerol 3-phosphate <=> PPi + CDP-1,2-diisohexadecanoylglycerol | cytosol | 2.7.7.41 | - | -
rxn10231: isohexadecanoyl-CDPdiacylglycerol-serine O-phosphatidyltransferase | L-Serine + CDP-1,2-diisohexadecanoylglycerol => CMP + H+ + Diisohexadecanoylphosphatidylserine | cytosol | 2.7.8.8 | - | -
rxn03095: Taurodeoxycholate amidohydrolase | H2O + Taurodeoxycholate <=> Taurine + Deoxycholate | cytosol | 3.5.1.24 | - | -
rxn00547: ATP:D-fructose 6-phosphotransferase | ATP + D-Fructose => ADP + D-fructose-6-phosphate | cytosol | 2.7.1.1, 2.7.1.4 | - | -
rxn00551: Pyrophosphate:D-fructose-6-phosphate 1-phosphotransferase | PPi + D-fructose-6-phosphate => Phosphate + H+ + D-fructose-1,6-bisphosphate | cytosol | 2.7.1.90 | - | -
rxn00558: D-Glucose-6-phosphate ketol-isomerase | D-glucose-6-phosphate <=> D-fructose-6-phosphate | cytosol | 5.3.1.9 | - | -
rxn00559: D-Mannose-6-phosphate ketol-isomerase | D-mannose-6-phosphate <=> D-fructose-6-phosphate | cytosol | 5.3.1.8 | - | -
rxn00585: trans-1,2-dihydrobenzene-1,2-diol:NADP+ oxidoreductase | NADP + trans-1,2-Dihydrobenzene-1,2-diol => NADPH + H+ + Catechol | cytosol | 1.3.1.20 | - | -
rxn00622: Glycerophosphodiester glycerophosphohydrolase | H2O + Glycerophosphodiester => Alcohol + Glycerol-3-phosphate | cytosol | 3.1.4.46 | - | -
rxn12013: thiol-containing-reductant:hydroperoxide oxidoreductase | H2O + Alcohol + R-S-S-R => 2 RSH + ROOH | cytosol | 1.11.1.15 | - | -
rxn07199: thiol-containing-reductant:hydroperoxide oxidoreductase | 2 RSH + ROOH <=> H2O + ROH + R-S-S-R | cytosol | 1.11.1.15 | - | -
rxn05269: G3POA_BS | Glycerol-3-phosphate + 0.1 Palmitoyl-CoA + 0.03 strcoa + 0.03 Myristoyl-CoA + 0.07 fa11coa + 0.17 fa12coa + 0.01 fa1coa + 0.2 fa3coa + 0.34 fa4coa + 0.05 fa6coa <=> CoA + 0.01 1ag3p_BS | cytosol | 2.3.1.15 | - | -
rxn10410: glycerol-3-phosphate O-acyltransferase | Glycerol-3-phosphate + 0.1 Palmitoyl-CoA + 0.03 strcoa + 0.03 Myristoyl-CoA + 0.07 Iso-C17:0 CoA + 0.17 Anteiso-C17:0 CoA + 0.01 Iso-C14:0 CoA + 0.2 Iso-C15:0 CoA + 0.34 Anteiso-C15:0 CoA + 0.05 Iso-C16:0 CoA <=> CoA + 0.01 1ag3p_BS | cytosol | 2.3.1.15 | - | -
rxn08546: glycerol-3-phosphate acyltransferase (C12:0) | Glycerol-3-phosphate + Dodecanoyl-ACP => ACP + 1-dodecanoyl-sn-glycerol 3-phosphate | cytosol | 2.3.1.15 | - | -
rxn08085: 1-tetradec-7-enoyl-sn-glycerol 3-phosphate O-acyltransferase (n-C14:1) | Tetradecenoyl-ACP + 1-tetradec-7-enoyl-sn-glycerol 3-phosphate <=> ACP + 1,2-ditetradec-7-enoyl-sn-glycerol 3-phosphate | cytosol | 2.3.1.51 | - | -
rxn08089: 1-octadec-7-enoyl-sn-glycerol 3-phosphate O-acyltransferase (n-C18:1) | Octadecenoyl-ACP + 1-octadec-11-enoyl-sn-glycerol 3-phosphate <=> ACP + 1,2-dioctadec-11-enoyl-sn-glycerol 3-phosphate | cytosol | 2.3.1.51 | - | -
rxn08548: glycerol-3-phosphate acyltransferase (C14:1) | Glycerol-3-phosphate + Tetradecenoyl-ACP <=> ACP + 1-tetradec-7-enoyl-sn-glycerol 3-phosphate | cytosol | 2.3.1.15 | - | -
rxn08552: glycerol-3-phosphate acyltransferase (C18:1) | Glycerol-3-phosphate + Octadecenoyl-ACP <=> ACP + 1-octadec-11-enoyl-sn-glycerol 3-phosphate | cytosol | 2.3.1.15 | - | -
rxn08802: Lysophospholipase L1 (2-acylglycerophosphotidate, n-C18:1) (periplasm) | H2O + 1-octadec-11-enoyl-sn-glycerol 3-phosphate => H+ + Glycerol-3-phosphate + octadecenoate | cytosol | 3.1.1.5 | - | -
rxn08547: glycerol-3-phosphate acyltransferase (C14:0) | Glycerol-3-phosphate + Myristoyl-ACP => ACP + 1-tetradecanoyl-sn-glycerol 3-phosphate | cytosol | 2.3.1.15 | - | -
rxn08084: 1-tetradecanoyl-sn-glycerol 3-phosphate O-acyltransferase (n-C14:0) | Myristoyl-ACP + 1-tetradecanoyl-sn-glycerol 3-phosphate => ACP + 1,2-ditetradecanoyl-sn-glycerol 3-phosphate | cytosol | 2.3.1.51 | - | -
rxn08797: Lysophospholipase L1 (2-acylglycerophosphotidate, n-C14:0) (periplasm) | H2O + 1-tetradecanoyl-sn-glycerol 3-phosphate => H+ + Glycerol-3-phosphate + Myristic acid | cytosol | 3.1.1.5 | - | -
rxn08549: glycerol-3-phosphate acyltransferase (C16:0) | Glycerol-3-phosphate + Palmitoyl-ACP => ACP + 1-hexadecanoyl-sn-glycerol 3-phosphate | cytosol | 2.3.1.15 | - | -
rxn08086: 1-hexadecanoyl-sn-glycerol 3-phosphate O-acyltransferase (n-C16:0) | Palmitoyl-ACP + 1-hexadecanoyl-sn-glycerol 3-phosphate => ACP + 1,2-dihexadecanoyl-sn-glycerol 3-phosphate | cytosol | 2.3.1.51 | - | -
rxn08799: Lysophospholipase L1 (2-acylglycerophosphotidate, n-C16:0) (periplasm) | H2O + 1-hexadecanoyl-sn-glycerol 3-phosphate => H+ + Glycerol-3-phosphate + Palmitate | cytosol | 3.1.1.5 | - | -
rxn08550: glycerol-3-phosphate acyltransferase (C16:1) | Glycerol-3-phosphate + Hexadecenoyl-ACP => ACP + 1-hexadec-9-enoyl-sn-glycerol 3-phosphate | cytosol | 2.3.1.15 | - | -
rxn08087: 1-hexadec-7-enoyl-sn-glycerol 3-phosphate O-acyltransferase (n-C16:1) | Hexadecenoyl-ACP + 1-hexadec-9-enoyl-sn-glycerol 3-phosphate => ACP + 1,2-dihexadec-9-enoyl-sn-glycerol 3-phosphate | cytosol | 2.3.1.51 | - | -
rxn08800: Lysophospholipase L1 (2-acylglycerophosphotidate, n-C16:1) (periplasm) | H2O + 1-hexadec-9-enoyl-sn-glycerol 3-phosphate => H+ + Glycerol-3-phosphate + hexadecenoate | cytosol | 3.1.1.5 | - | -
rxn08551: glycerol-3-phosphate acyltransferase (C18:0) | Glycerol-3-phosphate + Octadecanoyl-ACP => ACP + 1-octadecanoyl-sn-glycerol 3-phosphate | cytosol | 2.3.1.15 | - | -
rxn08088: 1-octadecanoyl-sn-glycerol 3-phosphate O-acyltransferase (n-C18:0) | Octadecanoyl-ACP + 1-octadecanoyl-sn-glycerol 3-phosphate => ACP + 1,2-dioctadecanoyl-sn-glycerol 3-phosphate | cytosol | 2.3.1.51 | - | -
rxn08801: Lysophospholipase L1 (2-acylglycerophosphotidate, n-C18:0) (periplasm) | H2O + 1-octadecanoyl-sn-glycerol 3-phosphate => H+ + Glycerol-3-phosphate + ocdca | cytosol | 3.1.1.5 | - | -
rxn10202: palmitoyl-glycerol-3-phosphate O-acyltransferase | Glycerol-3-phosphate + Palmitoyl-CoA => CoA + 1-hexadecanoyl-sn-glycerol 3-phosphate | cytosol | 2.3.1.15 | - | -
rxn10211: palmitoyl-1-acylglycerol-3-phosphate O-acyltransferase | Palmitoyl-CoA + 1-hexadecanoyl-sn-glycerol 3-phosphate => CoA + 1,2-dihexadecanoyl-sn-glycerol 3-phosphate | cytosol | 2.3.1.51 | - | -
rxn10203: myristoyl-glycerol-3-phosphate O-acyltransferase | Glycerol-3-phosphate + Myristoyl-CoA => CoA + 1-tetradecanoyl-sn-glycerol 3-phosphate | cytosol | 2.3.1.15 | - | -
rxn10212: myristoyl-1-acylglycerol-3-phosphate O-acyltransferase | Myristoyl-CoA + 1-tetradecanoyl-sn-glycerol 3-phosphate => CoA + 1,2-ditetradecanoyl-sn-glycerol 3-phosphate | cytosol | 2.3.1.51 | - | -
rxn10205: isoheptadecanoyl-glycerol-3-phosphate O-acyltransferase | Glycerol-3-phosphate + fa11coa => CoA + 1-isoheptadecanoyl-sn-glycerol 3-phosphate | cytosol | 2.3.1.15 | - | -
rxn10214: isoheptadecanoyl-1-acylglycerol-3-phosphate O-acyltransferase | fa11coa + 1-isoheptadecanoyl-sn-glycerol 3-phosphate => CoA + 1,2-diisoheptadecanoyl-sn-glycerol 3-phosphate | cytosol | 2.3.1.51 | - | -
rxn10206: anteisoheptadecanoyl-glycerol-3-phosphate O-acyltransferase | Glycerol-3-phosphate + fa12coa => CoA + 1-anteisoheptadecanoyl-sn-glycerol 3-phosphate | cytosol | 2.3.1.15 | - | -
rxn10215: anteisoheptadecanoyl-1-acylglycerol-3-phosphate O-acyltransferase | fa12coa + 1-anteisoheptadecanoyl-sn-glycerol 3-phosphate => CoA + 1,2-dianteisoheptadecanoyl-sn-glycerol 3-phosphate | cytosol | 2.3.1.51 | - | -
rxn10207: isotetradecanoyl-glycerol-3-phosphate O-acyltransferase | Glycerol-3-phosphate + fa1coa => CoA + 1-isotetradecanoyl-sn-glycerol 3-phosphate | cytosol | 2.3.1.15 | - | -
rxn10216: isotetradecanoyl-1-acylglycerol-3-phosphate O-acyltransferase | fa1coa + 1-isotetradecanoyl-sn-glycerol 3-phosphate => CoA + 1,2-diisotetradecanoyl-sn-glycerol 3-phosphate | cytosol | 2.3.1.51 | - | -
rxn10208: isopentadecanoyl-glycerol-3-phosphate O-acyltransferase | Glycerol-3-phosphate + fa3coa => CoA + 1-isopentadecanoyl-sn-glycerol 3-phosphate | cytosol | 2.3.1.15 | - | -
rxn10217: isopentadecanoyl-1-acylglycerol-3-phosphate O-acyltransferase | fa3coa + 1-isopentadecanoyl-sn-glycerol 3-phosphate => CoA + 1,2-diisopentadecanoyl-sn-glycerol 3-phosphate | cytosol | 2.3.1.51 | - | -
rxn10209: anteisopentadecanoyl-glycerol-3-phosphate O-acyltransferase | Glycerol-3-phosphate + fa4coa => CoA + 1-anteisopentadecanoyl-sn-glycerol 3-phosphate | cytosol | 2.3.1.15 | - | -
rxn10218: anteisopentadecanoyl-1-acylglycerol-3-phosphate O-acyltransferase | fa4coa + 1-anteisopentadecanoyl-sn-glycerol 3-phosphate => CoA + 1,2-dianteisopentadecanoyl-sn-glycerol 3-phosphate | cytosol | 2.3.1.51 | - | -
rxn10210: isohexadecanoyl-glycerol-3-phosphate O-acyltransferase | Glycerol-3-phosphate + fa6coa => CoA + 1-isohexadecanoyl-sn-glycerol 3-phosphate | cytosol | 2.3.1.15 | - | -
rxn10219: isohexadecanoyl-1-acylglycerol-3-phosphate O-acyltransferase | fa6coa + 1-isohexadecanoyl-sn-glycerol 3-phosphate => CoA + 1,2-diisohexadecanoyl-sn-glycerol 3-phosphate | cytosol | 2.3.1.51 | - | -
rxn08454: fatty-acid-CoA ligase (octadecanoate transport via vectoral Co-A coupling) | ATP + CoA + H+ + ocdca => PPi + AMP + strcoa | cytosol | 6.2.1.3 | - | -
rxn10213: stearoyl-1-acylglycerol-3-phosphate O-acyltransferase | strcoa + 1-octadecanoyl-sn-glycerol 3-phosphate => CoA + 1,2-dioctadecanoyl-sn-glycerol 3-phosphate | cytosol | 2.3.1.51 | - | -
rxn08453: fatty-acid-CoA ligase (hexadecenoate transport via vectoral Co-A coupling) | ATP + CoA + H+ + hexadecenoate => PPi + AMP + Hexadecenoyl-CoA | cytosol | 6.2.1.3 | - | -
rxn08455: fatty-acid-CoA ligase (octadecenoate transport via vectoral Co-A coupling) | ATP + CoA + H+ + octadecenoate => PPi + AMP + Octadecenoyl-CoA | cytosol | 6.2.1.3 | - | -
rxn08798: Lysophospholipase L1 (2-acylglycerophosphotidate, n-C14:1) (periplasm) | H2O + 1-tetradec-7-enoyl-sn-glycerol 3-phosphate => H+ + Glycerol-3-phosphate + tetradecenoate | cytosol | 3.1.1.5 | - | -
rxn08451: fatty-acid-CoA ligase (tetradecenoate transport via vectoral Co-A coupling) | ATP + CoA + H+ + tetradecenoate => PPi + AMP + Tetradecenoyl-CoA | cytosol | 6.2.1.3 | - | -
rxn08083: 1-tetradecanoyl-sn-glycerol 3-phosphate O-acyltransferase (n-C12:0) | Dodecanoyl-ACP + 1-dodecanoyl-sn-glycerol 3-phosphate => ACP + 1,2-didodecanoyl-sn-glycerol 3-phosphate | cytosol | 2.3.1.51 | - | -
rxn08796: Lysophospholipase L1 (2-acylglycerophosphotidate, n-C12:0) (periplasm) | H2O + 1-dodecanoyl-sn-glycerol 3-phosphate => H+ + Glycerol-3-phosphate + ddca | cytosol | 3.1.1.5 | - | -
rxn08449: fatty-acid-CoA ligase (dodecanoate transport via vectoral Co-A coupling) | ATP + CoA + H+ + ddca => PPi + AMP + Lauroyl-CoA | cytosol | 6.2.1.3 | - | -
rxn00743: Glycerone phosphate phosphohydrolase (alkaline optimum) | H2O + Glycerone-phosphate => Phosphate + H+ + Glycerone | cytosol | 3.1.3.1 | - | -
rxn00889: sn-Glycero-3-phospho-1-inositol glycerophosphohydrolase | H2O + sn-glycero-3-Phospho-1-inositol => Glycerol-3-phosphate + L-Inositol | cytosol | 3.1.4.44, 3.1.4.46 | - | -
rxn00925: Phenol sulfate sulfohydrolase | H2O + Arylsulfate => Sulfate + H+ + Phenol | cytosol | 3.1.6.1 | - | -
rxn09240: Sulfate adenyltransferase | H2O + ATP + GTP + Sulfate => Phosphate + PPi + GDP + APS | cytosol | 2.7.7.4 | - | -
rxn00955: S-(5-deoxy-D-ribos-5-yl)-L-homocysteine homocysteine-lyase | H2O + S-Ribosylhomocysteine => D-Ribose + Homocysteine | cytosol | 4.4.1.21 | - | -
rxn01228: Lactose 6-phosphate galactohydrolase | H2O + Lactose-6-phosphate => Phosphate + H+ + LACT | cytosol | 3.2.1.23 | - | -
rxn00816: Lactose galactohydrolase | H2O + LACT => D-Glucose + Galactose | cytosol | 3.2.1.108, 3.2.1.23 | - | -
rxn08129: Amylomaltase (maltohexaose) | Maltose + Maltohexaose <=> D-Glucose + Maltoheptaose | cytosol | 2.4.1.25 | - | -
rxn09502: Glucokinase | ATP + D-Glucose => ADP + beta-D-Glucose 6-phosphate | cytosol | 2.7.1.2 | - | -
rxn09978: beta-glucosidase (methyl-alpha-D-glucoside) | H2O + alpha-Methyl-D-glucoside <=> D-Glucose + Methanol | cytosol | 3.2.1.21 | - | -
rxn09979: beta-glucosidase | H2O + beta-Methylglucoside <=> D-Glucose + Methanol | cytosol | 3.2.1.21 | - | -
rxn08582: aldose-1-epimerase | beta D-Galactose <=> Galactose | cytosol | 5.1.3.3 | - | -
rxn01237: butanoate:NAD+ delta2-oxidoreductase | NADH + H+ + 2-Butenoate => NAD + Butyrate | cytosol | 1.3.1.31 | - | -
rxn01321: N-Acyl-O-acetylneuraminate O-acetylesterase | H2O + N-Acetyl-O-acetylneuraminate => Acetate + H+ + Neu5Ac | cytosol | 3.1.1.53 | - | -
rxn01441: N-Sulfo-D-glucosamine sulfohydrolase | H2O + N-Sulfo-D-glucosamine => Sulfate + GLUM | cytosol | 3.10.1.1 | - | -
rxn01684: Purine nucleoside:orthophosphate ribosyltransferase | Phosphate + H+ + Nebularine <=> Purine + Ribose 1-phosphate | cytosol | 2.4.2.1 | - | -
rxn01741: Shikimate:NADP+ 5-oxidoreductase | NADPH + H+ + 5-Dehydroshikimate => NADP + Shikimate | cytosol | 1.1.1.25 | - | -
rxn01901: 5alpha-cholestan-3-one:NADP+ delta7-oxidoreductase | NADPH + H+ + Cholestenone => NADP + 5alpha-Cholestan-3-one | cytosol | 1.3.1.22 | - | -
rxn01982: 2-Acyl-sn-glycero-3-phosphocholine acylhydrolase | H2O + 3-Lysolecithin => Carboxylic acid + H+ + Glycerophosphocholine | cytosol | 3.1.1.5 | - | -
rxn02046: D-O-Phosphoserine phosphohydrolase | H2O + D-O-Phosphoserine => Phosphate + H+ + D-Serine | cytosol | 3.1.3.3 | - | -
rxn02106: 2-Propyn-1-al:NAD+ oxidoreductase | H2O + NAD + 2-Propyn-1-al => NADH + 2 H+ + Propynoate | cytosol | 1.2.1.3 | - | -
rxn02138: dTDPglucose 4-epimerase | dTDPglucose <=> dTDP-galactose | cytosol | 5.1.3.2 | - | -
rxn02195: 3'-Ribonucleotide phosphohydrolase | H2O + 3'-Ribonucleotide => Phosphate + H+ + Ribonucleoside | cytosol | 3.1.3.6 | - | -
rxn02454: Nucleoside-2',3'-cyclic-phosphate 3'-nucleotidohydrolase | H2O + 2',3'-Cyclic nucleotide => Nucleoside 3'-phosphate | cytosol | 3.1.4.16 | - | -
rxn02581: Galactosylglycerol galactohydrolase | H2O + Galactosylglycerol => Glycerol + Galactose | cytosol | 3.2.1.23 | - | -
rxn02632: (S,S)-Butane-2,3-diol:NAD+ oxidoreductase | NAD + (S,S)-2,3-Butanediol <=> NADH + H+ + (S)-Acetoin | cytosol | 1.1.1.76 | - | -
rxn02822: Digalactosylceramide galactohydrolase | H2O + Digalactosylceramide => Galactose + Cerebroside | cytosol | 3.2.1.22 | - | -
rxn02849: L-Glutaminyl-peptide gamma-gluramyltransferase (cyclizing) | H+ + L-Glutaminyl-peptide => NH3 + 5-Oxoprolyl-peptide | cytosol | 2.3.2.5 | - | -
rxn02922: Trihexosylceramide N-acetylhexosaminohydrolase | H2O + Globoside => N-Acetyl-D-chondrosamine + Trihexosylceramide | cytosol | 3.2.1.52 | - | -
rxn03036: Glycoprotein-N-acetyl-D-glucosaminyl-phospho-D-mannose | H2O + Glycoprotein N-acetyl-D-glucosaminyl-phospho-D-mannose => N-Acetyl-D-glucosamine + Glycoprotein phospho-D-mannose | cytosol | 3.1.4.45 | - | -
rxn03102: 1-(1-Alkenyl)-sn-glycero-3-phosphocholine acylhydrolase | H2O + 1-Alkenylglycerophosphocholine => H+ + Glycerophosphocholine + Alkenate | cytosol | 3.1.1.5 | - | -
rxn03106: 3alpha,7alpha-Dihydroxy-5beta-cholestan-26-al:NAD+ oxidoreductase | H2O + NAD + 3alpha,7alpha-Dihydroxy-5beta-cholestan-26-al => NADH + 2 H+ + 3alpha,7alpha-Dihydroxy-5beta-cholestanate | cytosol | 1.2.1.3 | - | -
rxn03129 | FADH2 + 3alpha,7alpha-Dihydroxy-5beta-cholest-24-enoyl-CoA => FAD + 3alpha,7alpha-Dihydroxy-5beta-cholestanoyl-CoA | cytosol | 1.3.99.- | - | -
rxn03148 | FADH2 + 3alpha,7alpha,12alpha-Trihydroxy-5beta-cholest-24-enoyl-CoA => FAD + 3alpha,7alpha,12alpha-Trihydroxy-5beta-cholestanoyl-CoA | cytosol | 1.3.99.- | - | -
rxn03264: ATP:L-methione S-adenosyltransferase | H2O + ATP + Selenomethionine <=> Phosphate + PPi + Se-Adenosylselenomethionine | cytosol | 2.5.1.6 | - | -
rxn03269: dTDP-6-deoxy-L-mannose:NADP+ 4-oxidoreductase | NADPH + H+ + GDP-4-oxo-L-rhamnose => NADP + GDP-L-rhamnose | cytosol | 1.1.1.133 | - | -
rxn03372: ATP:adenylylsulfate 3'-phosphotransferase | ATP + Adenylylselenate <=> ADP + H+ + 3'-Phosphoadenylylselenate | cytosol | 2.7.1.25 | - | -
rxn03378: Se-Adenosylselenohomocysteine hydrolase | H2O + Se-Adenosylselenohomocysteine <=> Adenosine + Selenohomocysteine | cytosol | 3.3.1.1 | - | -
rxn03387: Bilirubin beta-diglucuronide glucuronosohydrolase | 2 H2O + 4 H+ + Bilirubin-bisglucuronoside => 2 Glucuronate + D-Urobilinogen | cytosol | 3.2.1.31 | - | -
rxn11641: Bilirubin beta-diglucuronide glucuronosohydrolase | 2 H2O + 6 H+ + Bilirubin-bisglucuronoside + Donor <=> 2 Glucuronate + D-Urobilinogen + Oxidized donor | cytosol | 1.-.-.-, 3.2.1.31 | - | -
rxn03406: Undecaprenyl-diphospho-N-acetylmuramoyl-(N-acetylglucosamine)- | ATP + NH3 + Undecaprenyl-diphospho-N-acetylmuramoyl-(N-acetylglucosamine)-L-alanyl-D-glutamyl-L-lysyl-D-alanyl-D-alanine => ADP + Phosphate + H+ + Undecaprenyl-diphospho-N-acetylmuramoyl-(N-acetylglucosamine)-L-alanyl-D-glutaminyl-L-lysyl-D-alanyl-D-alanine | cytosol | 6.3.1.2 | - | -
rxn03409: Undecaprenyl-diphospho-N-acetylmuramoyl-(N-acetylglucosamine)- | ATP + NH3 + Undecaprenyl-diphospho-N-acetylmuramoyl--N-acetylglucosamine-L-ala-D-glu-meso-2-6-diaminopimeloyl-D-ala-D-ala => ADP + Phosphate + H+ + Undecaprenyl-diphospho-N-acetylmuramoyl-(N-acetylglucosamine)-L-alanyl-D-glutaminyl-meso-2,6-diaminopimeloyl-D-alanyl-D-alanine | cytosol | 6.3.1.2 | - | -
rxn03462: Gal-beta1->3GalNAc-beta1->4Gal-beta1->4Glc-beta1->1'Cer | H2O + GA1 => Galactose + GA2 | cytosol | 3.2.1.23 | - | -
rxn02495: beta-D-Galactosyl-1,4-beta-D-glucosylceramide | H2O + GA2 => N-Acetyl-D-chondrosamine + LacCer | cytosol | 3.2.1.52 | - | -
rxn03465: Acylneuraminyl hydrolase | H2O + GQ1 => Neu5Ac + GT1b | cytosol | 3.2.1.18 | - | -
rxn03467 | H2O + GT1b => Neu5Ac + GD1b | cytosol | 3.2.1.18 | - | -
rxn03524: Mercaptoethanol:cyanide sulfurtransferase | HCN + Thioglycol <=> H+ + Ethanol + Thiocyanate | cytosol | 2.8.1.2 | - | -